# Carbohydrate metabolism > oligosaccharide metabolism

Organism: Tripterygium wilfordii
Source: MapMan bin assignment (PLAZA 5.0)

Carbohydrate metabolism > oligosaccharide metabolism > galactinol synthase (7):
TWI09G0800, TWI14G1229, TWI36G0867, TWI36G1719, TWI56G1424, TWI59G0310, TWI75G0902

Carbohydrate metabolism > oligosaccharide metabolism > raffinose synthase (2):
- TWI39G0007
- TWI56G0365

Carbohydrate metabolism > oligosaccharide metabolism > stachyose synthase (2):
- TWI09G0404
- TWI36G0240

Carbohydrate metabolism > oligosaccharide metabolism > raffinose alpha-galactosidase (2):
- TWI53G0822
- TWI74G0532

Carbohydrate metabolism > oligosaccharide metabolism > galactinol-sucrose galactosyltransferase (3):
- TWI38G1579
- TWI34G1769
- TWI63G0170

Identifier: 3.4
Parent bin: Carbohydrate metabolism
Child terms with annotated genes: Carbohydrate metabolism > oligosaccharide metabolism > galactinol synthase (7); Carbohydrate metabolism > oligosaccharide metabolism > raffinose synthase (2); Carbohydrate metabolism > oligosaccharide metabolism > stachyose synthase (2); Carbohydrate metabolism > oligosaccharide metabolism > raffinose alpha-galactosidase (2); Carbohydrate metabolism > oligosaccharide metabolism > galactinol-sucrose galactosyltransferase (3)
